Organism: Petunia axillaris
Source: MapMan bin assignment (PLAZA 5.0)

Genes assigned to this bin (1):
- Peaxi162Scf00011g00139

MapMan bin: Protein biosynthesis > mRNA quality control > Exon Junction complex (EJC) > peripheral components > component PYM
Identifier: 17.3.1.2.3
Parent bin: Protein biosynthesis > mRNA quality control > Exon Junction complex (EJC) > peripheral components
